Organism: Durio zibethinus
Source: MapMan bin assignment (PLAZA 5.0)

Genes assigned to this bin (1):
- Duzib212G0284

MapMan bin: Cellular respiration > oxidative phosphorylation > NADH dehydrogenase complex > non-core modules > alpha subcomplex > component NDUFA13
Identifier: 2.4.1.4.1.10
Parent bin: Cellular respiration > oxidative phosphorylation > NADH dehydrogenase complex > non-core modules > alpha subcomplex
